Organism: Prauserella muralis. Proteins placed by automatic annotation (unreviewed entries).

Other members. Genes: BAY60_10180 (A0A2V4BB46)

Pathway: methylamine degradation (one-carbon metabolism) in Prauserella muralis.
